L-methionine biosynthesis via de novo pathway in Anaerotruncus colihominis

Class: Amino-acid biosynthesis. Proteins placed by automatic annotation (unreviewed entries).

Sub-pathway: L-homoserine from L-aspartate
Step 1 of 3: aspartate kinase (EC 2.7.2.4). Genes: B5F11_03195 (A0A1Y4N796), D0435_10240 (A0A845QJG9)
  L-aspartate + ATP = 4-phospho-L-aspartate + ADP [RHEA:23776]
Step 3 of 3: homoserine dehydrogenase (EC 1.1.1.3). Genes: B5F11_03205 (A0A1Y4MQV0), D0435_12555 (A0A845QK41), D0435_12070 (A0A845QNV2), D0435_13975 (A0A845QPX4)
  L-homoserine + NADP(+) = L-aspartate 4-semialdehyde + NADPH + H(+) [RHEA:15761]

Sub-pathway: L-methionine from L-homocysteine (MetH route)
Step 1 of 1: methionine synthase (EC 2.1.1.13). Genes: D0435_05240 (A0A845QHX9)
  (6S)-5-methyl-5,6,7,8-tetrahydrofolate + L-homocysteine = (6S)-5,6,7,8-tetrahydrofolate + L-methionine [RHEA:11172]

Sub-pathway: O-acetyl-L-homoserine from L-homoserine
Step 1 of 1: homoserine O-acetyltransferase (EC 2.3.1.31). Genes: metAA (B5F11_09785, A0A1Y4MQQ7), metA (D0435_00700, A0A845QH54)
  L-homoserine + acetyl-CoA = O-acetyl-L-homoserine + CoA [RHEA:13701]
